Organism: Caenorhabditis elegans

Inferred computationally, by protein orthology, from the curated human pathway; names of forms and residue numbers follow that pathway's proteins.

Steps in order:

Step 1. Sema3A binds Nrp-1 bound to PlexinA
Equation: NRP1:PlexinA1-4:FARP2:FYN [plasma membrane] + Sema3A dimer [extracellular region] => frm-3 [cytosol] + Sema3A:Nrp-1:Plexin A:Fyn [plasma membrane]
Where:
  NRP1:PlexinA1-4:FARP2:FYN = complex of Ghost homologue of NRP1, Plexin-A1-4:FYN:FARP2
  Plexin-A1-4:FYN:FARP2 = complex of frm-3, Plexin-A1-4:FYN
  Plexin-A1-4:FYN = complex of FYN (src-1), plx-1
  Sema3A dimer = complex of 2 Homologues of SEMA3A
  Homologues of SEMA3A = any of smp-1, mab-20(21-771), smp-2
  Sema3A:Nrp-1:Plexin A:Fyn = complex of NRP1:Plexin-A1-4:FYN, Sema3A dimer
  NRP1:Plexin-A1-4:FYN = complex of FYN (src-1), Ghost homologue of NRP1, plx-1
Evidence (PubMed): 10679438, 16286926
Followed by: step 2

Step 2. Inhibition of integrin activation by sequestering PIP5KIgamma
Equation: frm-3 + PIP5K1gamma:Talin-1 => tln-1 + FARP2:PIP5KIgamma
Location: cytosol
Where:
  PIP5K1gamma:Talin-1 = complex of tln-1, ppk-1
  FARP2:PIP5KIgamma = complex of frm-3, ppk-1
Evidence (PubMed): 16930978, 10934324, 16286926, 12422220

Genes (8): frm-3, mab-20, plx-1, ppk-1, smp-1, smp-2, src-1, tln-1

Name of the pathway: SEMA3A-Plexin repulsion signaling by inhibiting Integrin adhesion
Reactome R-CEL-399955

Parent pathway: Semaphorin interactions

Evidence (PubMed): 18580951, 18374575, 16930978, 16286926